A KEGG organism pathway
Organism: Ailuropoda melanoleuca (giant panda) (Eukaryotes > Animals > Mammals > Carnivora)
Genes are placed on KEGG's reference pathway by orthology. The organism may not use every step.

Interactions and regulation (reference wiring, genes placed by orthology):
100463634 [MHC2] group (100463634 [MHC2], 100463773 [MHC2], 100464025 [MHC2], 100464279 [MHC2], 100464393 [MHC2], 100464636 [MHC2], 100464780 [MHC2], 100477284 [MHC2], 100478290 [MHC2], 100478546 [MHC2], 100484974 [MHC2]) activates 100478379 [TRAV]/105234922 [TRAV]/100477837 [TRBV].
CD40LG activates CD40.

Genes:
TNF (100471563): tumor necrosis factor-like [K03156]
CD40 (100476345): tumor necrosis factor receptor superfamily member 5-like [K03160]
CD40LG (100467917): CD40 ligand-like [K03161]
IL3 (100473242): interleukin-3-like [K04736]
IL5 (100482219): interleukin-5-like [K05428]
IL4 (100482473): interleukin 4 [K05430]
IL9 (105237562): interleukin-9 [K05432]
IL13 (100474520): uncharacterized LOC100474520 [K05435]
IL10 (100481671): interleukin-10-like [K05443]
100463634: LOW QUALITY PROTEIN: HLA class II histocompatibility antigen, DP beta 1 chain [K06752]
100463773: SLA class II histocompatibility antigen [K06752]
100464025: LOW QUALITY PROTEIN: SLA class II histocompatibility antigen, DQ haplotype C alpha chain [K06752]
100464279: HLA class II histocompatibility antigen [K06752]
100464393: HLA class II histocompatibility antigen [K06752]
100464636: HLA class II histocompatibility antigen [K06752]
100464780: DLA class II histocompatibility antigen [K06752]
100477284: HLA class II histocompatibility antigen [K06752]
100478290: HLA class II histocompatibility antigen [K06752]
100478546: DLA class II histocompatibility antigen, DR-1 beta chain-like [K06752]
100484974: HLA class II histocompatibility antigen [K06752]
FCER1G (100481961): high affinity immunoglobulin epsilon receptor subunit gamma-like [K07983]
FCER1A (100471051): high affinity immunoglobulin epsilon receptor subunit alpha-like [K08089]
100476759: high affinity immunoglobulin epsilon receptor subunit beta-like [K08090]
100478515: high affinity immunoglobulin epsilon receptor subunit beta isoform X1 [K08090]
105241292: high affinity immunoglobulin epsilon receptor subunit beta-like [K08090]
100478379: uncharacterized LOC100478379 [K10784]
105234922: M1-specific T cell receptor alpha chain isoform X1 [K10784]
100477837: t-cell receptor beta chain T17T-22-like [K10785]
PRG2 (105234327): bone marrow proteoglycan isoform X1 [K10786]
EPX (100473148): eosinophil peroxidase [K10788; EC 1.11.1.7]

The pathway described above: Asthma - Ailuropoda melanoleuca (giant panda)
KEGG pathway aml05310
Class: Human Diseases > Immune disease
